Organism: Pyrenophora teres f. teres 0-1. Proteins placed by automatic annotation (unreviewed entries).

Member: 3-hydroxyisobutyrate dehydrogenase (EC 1.1.1.31). Genes: PTT_14929 (E3RZ77)
  3-hydroxy-2-methylpropanoate + NAD(+) = 2-methyl-3-oxopropanoate + NADH + H(+) [RHEA:17681]

Pathway: L-valine degradation (amino-acid degradation) in Pyrenophora teres f. teres 0-1.
